Chromatin organisation > DNA methylation > RNA-directed DNA methylation (RdDM) pathway > ssRNA polymerase (RDR2)
Trochodendron aralioides, MapMan bin assignment (PLAZA 5.0)

Identifier: 12.5.1.9
Parent bin: Chromatin organisation > DNA methylation > RNA-directed DNA methylation (RdDM) pathway

Genes assigned to this bin (1):
- TAR371G1196
